A KEGG organism pathway
Organism: Mirounga leonina (Southern elephant seal) (Eukaryotes > Animals > Mammals > Carnivora)
Projected from a reference pathway through KEGG orthologs, so not all of it need apply to this organism.

[Interactions and regulation (reference wiring, genes placed by orthology)]
PDGFRA activates PIK3CB group (PIK3CB, PIK3CA, PIK3CD, PIK3R2, PIK3R1, PIK3R3) and GRB2.
GRB2 activates SOS2/SOS1.
SOS2/SOS1 activates HRAS/KRAS/NRAS.
HRAS/KRAS/NRAS activates RAF1.
RAF1 activates MAP2K1/MAP2K2 by phosphorylation.
MAP2K1/MAP2K2 activates MAPK3/MAPK1 by phosphorylation.
MAPK3/MAPK1 activates ELK1 and SP1.
PIK3CB group activates Phosphatidylinositol-3,4,5-trisphosphate.
Phosphatidylinositol-3,4,5-trisphosphate activates AKT1/AKT3/AKT2.
AKT1/AKT3/AKT2 activates IKBKG/CHUK/IKBKB by phosphorylation.
AKT1/AKT3/AKT2 inhibits the complex of TSC2 + TSC1.
The complex of TSC2 + TSC1 inhibits RHEB.
RHEB activates MTOR.
MTOR inhibits EIF4EBP1 by phosphorylation.
MTOR activates RPS6KB2/RPS6KB1 by phosphorylation.
IKBKG/CHUK/IKBKB indirectly activates NFKB1/RELA.
EGFR activates GRB2.
EGFR indirectly activates PIK3CB group.
TNF activates TNFRSF1A.
TNFRSF1A activates the complex of RIPK1 + TRADD + TRAF5 + TRAF2.
The complex of RIPK1 + TRADD + TRAF5 + TRAF2 activates CHUK/IKBKB/IKBKG.
CHUK/IKBKB/IKBKG activates 118002835 [NFKBIA]/118002880 [NFKBIA] by phosphorylation.
118002835 [NFKBIA]/118002880 [NFKBIA] dissociates from NFKB1/RELA.
NFKB1/RELA induces expression of CCL5, CXCL8 and IL6.
The complex of ITGAV + ITGB3 activates SRC.
SRC activates RAC1 group (RAC1, RAC2, RAC3, 118018155 [RAC1]).
RAC1 group inhibits RHOA.
CGAS activates Cyclic GMP-AMP.
Cyclic GMP-AMP activates STING1.
STING1 activates TBK1.
TBK1 activates IRF3 by phosphorylation.
IRF3 induces expression of 117998991 [IFNA] group (117998991 [IFNA], 117998992 [IFNA], 117998993 [IFNA], 117999009 [IFNA]) and IFNB1.
IL1B activates IL1R1.
IL1R1 indirectly activates CHUK/IKBKB/IKBKG.
GNB1 group (GNB1, GNB2, GNB3, GNB4, GNB5, GNG2, GNG3, GNG4, GNG5, GNG7, GNG8, GNG10, GNG11, GNG14, GNG12, GNG13, GNGT1, GNGT2, 118009573 [GNG5], 118010631 [GNG5], 118001310 [GNG10], 118022245 [GNG10], 118003372 [GNG11]) activates PIK3CB group.
AKT1/AKT3/AKT2 activates CHUK/IKBKB/IKBKG by phosphorylation.
GNAQ/GNA11 activates PLCB2 group (PLCB2, PLCB4, PLCB1, PLCB3).
PLCB2 group activates D-myo-Inositol 1,4,5-trisphosphate and Diacylglycerol.
D-myo-Inositol 1,4,5-trisphosphate activates ITPR1/ITPR2/ITPR3.
Calcium cation activates CALM3 group (CALM3, CALM1, CALML4, CALM2, CALML6, CALML3, 118012486 [CALM], 118016596 [CALM], 118020691 [CALM], 118021903 [CALM]).
CALM3 group binds PPP3CB group (PPP3CB, PPP3CC, PPP3CA, PPP3R1, PPP3R2).
PPP3CB group activates NFATC1 group (NFATC1, NFATC2, NFATC3, NFATC4) by dephosphorylation.
NFATC1 group induces expression of CXCL8 and PTGS2.
PTGS2 indirectly activates Prostaglandin E2.
Prostaglandin E2 activates PTGER1 group (PTGER1, PTGER2, PTGER3, 118006386 [PTGER4], 118006517 [PTGER4]).
PTGER1 group activates 118023087 [GNAS]/118024008 [GNAS]/118024010 [GNAS], GNAI2 group (GNAI2, GNAI3, GNAI1, GNAO1) and GNB1 group.
PIK3CB group indirectly activates AKT1/AKT3/AKT2.
AKT1/AKT3/AKT2 inhibits GSK3B.
GSK3B inhibits CTNNB1.
CTNNB1 induces expression of CCND1 and MYC.
GNAI2 group inhibits ADCY1 group (ADCY1, ADCY2, ADCY3, ADCY4, ADCY5, ADCY6, ADCY7, ADCY8, ADCY9).
ADCY1 group indirectly activates PRKACA/PRKACB.
PRKACA/PRKACB indirectly activates CTNNB1.
118023087 [GNAS]/118024008 [GNAS]/118024010 [GNAS] activates ADCY1 group.
GNA12/GNA13 activates ARHGEF1 group (ARHGEF1, ARHGEF11, ARHGEF12, AKAP13).
ARHGEF1 group activates RHOA.
RHOA activates ROCK1/ROCK2.
ROCK1/ROCK2 activates CTNNB1.
IL6 activates IL6R.
IL6R activates JAK1.
JAK1 activates STAT3.
STAT3 induces expression of CCND1, PTGS2 and VEGFA.
GNB1 group activates PLCB2 group.
GNB1 group indirectly activates RHOA.
RHOA indirectly activates MAP2K6.
MAP2K6 activates MAPK11 group (MAPK11, MAPK12, MAPK13, MAPK14).
MAPK11 group indirectly activates CREB1 group (CREB1, ATF2, ATF4, CREB3L3, CREB3L4, CREB3L1, CREB3, CREB3L2, CREB5, ATF6B).
CXCL12 activates CXCR4.
CXCR4 activates GNB1 group.
PRKACA/PRKACB activates CREB1 group.
Calcium cation activates PRKCA/PRKCB/PRKCG.
PRKCA/PRKCB/PRKCG indirectly activates PTK2B.
PTK2B activates the complex of PTK2 + CRKL/CRK + BCAR1 + PXN.
IL10RA/IL10RB activates JAK1.
The complex of TAP1/TAP2 + TAPBP binds the complex of PDIA3 + CALR.
The complex of PDIA3 + CALR binds 118000898 [MHC1] group (118000898 [MHC1], 118026501 [MHC1], 118026743 [MHC1], 118027349 [MHC1], 118027378 [MHC1]).
118000898 [MHC1] group binds B2M.
118018235 [CDKN2A] inhibits MDM2.
MDM2 inhibits TP53.
TP53 induces expression of CDKN1A.
CDKN1A inhibits the complex of CDK4/CDK6 + CCND1.
The complex of CDK4/CDK6 + CCND1 phosphorylates RB1.
RB1 dissociates from E2F1/E2F2/E2F3.
CCL5 activates CCR3/118005228 [CCR1]/118004927 [CCR5].
118018235 [CDKN2A] inhibits the complex of CDK4/CDK6 + CCND1.
TNFRSF1A binds TRADD.
TRADD activates FADD.
FADD activates CASP8.
CASP8 activates BID and CASP3.
BID activates BAX and BAK1.
BAK1 activates 118012283 [CYC]/118019630 [CYC]/118020883 [CYC].
118012283 [CYC]/118019630 [CYC]/118020883 [CYC] activates CASP9.
CASP9 activates CASP3.
BAX activates 118012283 [CYC]/118019630 [CYC]/118020883 [CYC].
FASLG activates FAS.
FAS activates FADD.

[Genes]
PIK3CB (118004424): phosphatidylinositol 4,5-bisphosphate 3-kinase catalytic subunit beta isoform [K00922; EC 2.7.1.153]
PIK3CA (118006556): phosphatidylinositol 4,5-bisphosphate 3-kinase catalytic subunit alpha isoform [K00922; EC 2.7.1.153]
PIK3CD (118020028): phosphatidylinositol 4,5-bisphosphate 3-kinase catalytic subunit delta isoform isoform X1 [K00922; EC 2.7.1.153]
CDK4 (118008659): cyclin-dependent kinase 4 isoform X1 [K02089; EC 2.7.11.22]
CDK6 (118020759): cyclin-dependent kinase 6 [K02091; EC 2.7.11.22]
CTNNB1 (118002288): catenin beta-1 [K02105]
BAX (117998245): apoptosis regulator BAX isoform X1 [K02159]
CALM3 (117998176): calmodulin-3 [K02183]
CALM1 (118002566): calmodulin-1 [K02183]
CALML4 (118003137): LOW QUALITY PROTEIN: calmodulin-like protein 4 [K02183]
CALM2 (118008161): calmodulin-2 [K02183]
118012486: calmodulin-like [K02183]
118016596: calmodulin-1-like [K02183]
CALML6 (118019658): calmodulin-like protein 6 [K02183]
118020691: calmodulin-1-like [K02183]
CALML3 (118021620): calmodulin-like protein 3 [K02183]
118021903: calmodulin-like [K02183]
CASP3 (118010074): caspase-3 isoform X1 [K02187; EC 3.4.22.56]
FADD (118016168): FAS-associated death domain protein [K02373]
NFKB1 (118027047): nuclear factor NF-kappa-B p105 subunit isoform X1 [K02580]
PIK3R2 (118006042): phosphatidylinositol 3-kinase regulatory subunit beta [K02649]
PIK3R1 (118016863): phosphatidylinositol 3-kinase regulatory subunit alpha isoform X1 [K02649]
PIK3R3 (118019468): phosphatidylinositol 3-kinase regulatory subunit gamma [K02649]
PRKCA (118024347): protein kinase C alpha type isoform X1 [K02677; EC 2.7.11.13]
HRAS (118016228): GTPase HRas isoform X1 [K02833]
RIPK1 (118027395): receptor-interacting serine/threonine-protein kinase 1 isoform X1 [K02861; EC 2.7.11.1]
GSK3B (118007057): glycogen synthase kinase-3 beta isoform X1 [K03083; EC 2.7.11.26]
SOS2 (118002069): son of sevenless homolog 2 isoform X1 [K03099]
SOS1 (118007794): son of sevenless homolog 1 [K03099]
TNF (118027255): tumor necrosis factor [K03156]
TNFRSF1A (118025746): tumor necrosis factor receptor superfamily member 1A isoform X1 [K03158]
TRADD (118023691): tumor necrosis factor receptor type 1-associated DEATH domain protein isoform X1 [K03171]
TRAF2 (118017503): TNF receptor-associated factor 2 [K03173; EC 2.3.2.27]
118005228: C-C chemokine receptor type 1-like [K04176]
CCR3 (118005347): C-C chemokine receptor type 3 [K04178]
118004927: C-C chemokine receptor type 5 [K04180]
CXCR4 (118012497): C-X-C chemokine receptor type 4 [K04189]
PTGER1 (118005929): prostaglandin E2 receptor EP1 subtype [K04258]
PTGER2 (118002170): prostaglandin E2 receptor EP2 subtype [K04259]
PTGER3 (118019274): LOW QUALITY PROTEIN: prostaglandin E2 receptor EP3 subtype [K04260]
118006386: prostaglandin E receptor 4 [K04261]
118006517: prostaglandin E receptor 4 [K04261]
PRKACA (118005070): cAMP-dependent protein kinase catalytic subunit alpha [K04345; EC 2.7.11.11]
PRKACB (118019227): cAMP-dependent protein kinase catalytic subunit beta isoform X1 [K04345; EC 2.7.11.11]
GNA12 (117999301): guanine nucleotide-binding protein subunit alpha-12 [K04346]
GNG14 (118005796): putative guanine nucleotide-binding protein G(I)/G(S)/G(O) subunit gamma-14 [K04347]
GNG12 (118019289): guanine nucleotide-binding protein G(I)/G(S)/G(O) subunit gamma-12 [K04347]
PPP3CB (118021556): serine/threonine-protein phosphatase 2B catalytic subunit beta isoform isoform X1 [K04348; EC 3.1.3.16]
PPP3CC (118022080): serine/threonine-protein phosphatase 2B catalytic subunit gamma isoform isoform X1 [K04348; EC 3.1.3.16]
PPP3CA (118027044): serine/threonine-protein phosphatase 2B catalytic subunit alpha isoform isoform X1 [K04348; EC 3.1.3.16]
EGFR (118024535): epidermal growth factor receptor [K04361; EC 2.7.10.1]
PDGFRA (118010522): platelet-derived growth factor receptor alpha [K04363; EC 2.7.10.1]
GRB2 (118024273): growth factor receptor-bound protein 2 [K04364]
RAF1 (118005431): RAF proto-oncogene serine/threonine-protein kinase isoform X1 [K04366; EC 2.7.11.1]
MAP2K1 (118003336): dual specificity mitogen-activated protein kinase kinase 1 isoform X1 [K04368; EC 2.7.12.2]
MAP2K2 (118004882): dual specificity mitogen-activated protein kinase kinase 2 [K04369; EC 2.7.12.2]
MAPK3 (117999637): mitogen-activated protein kinase 3 isoform X1 [K04371; EC 2.7.11.24]
MAPK1 (117999826): mitogen-activated protein kinase 1 isoform X1 [K04371; EC 2.7.11.24]
ATF4 (117998657): cyclic AMP-dependent transcription factor ATF-4 [K04374]
ELK1 (118009849): ETS domain-containing protein Elk-1 isoform X1 [K04375]
MYC (118015212): myc proto-oncogene protein [K04377]
IL1R1 (118008270): LOW QUALITY PROTEIN: interleukin-1 receptor type 1 [K04386]
FASLG (118014469): LOW QUALITY PROTEIN: tumor necrosis factor ligand superfamily member 6 [K04389]
FAS (118012958): tumor necrosis factor receptor superfamily member 6 [K04390]
RAC1 (117999338): ras-related C3 botulinum toxin substrate 1 isoform X1 [K04392]
118018155: LOW QUALITY PROTEIN: ras-related C3 botulinum toxin substrate 1-like [K04392]
CASP8 (118012152): caspase-8 isoform X1 [K04398; EC 3.4.22.61]
CASP9 (118019979): caspase-9 isoform X1 [K04399; EC 3.4.22.62]
MAP2K6 (118024329): dual specificity mitogen-activated protein kinase kinase 6 isoform X1 [K04433; EC 2.7.12.2]
CRKL (117999812): crk-like protein [K04438]
CRK (118025226): adapter molecule crk isoform X1 [K04438]
MAPK11 (117997742): mitogen-activated protein kinase 11 isoform X1 [K04441; EC 2.7.11.24]
MAPK12 (117997743): mitogen-activated protein kinase 12 [K04441; EC 2.7.11.24]
MAPK13 (118001095): mitogen-activated protein kinase 13 [K04441; EC 2.7.11.24]
MAPK14 (118001265): mitogen-activated protein kinase 14 isoform X1 [K04441; EC 2.7.11.24]
NFATC1 (118004651): nuclear factor of activated T-cells, cytoplasmic 1 isoform X1 [K04446]
ATF2 (118012308): cyclic AMP-dependent transcription factor ATF-2 isoform X1 [K04450]
TP53 (118000034): cellular tumor antigen p53 [K04451]
AKT1 (118002024): RAC-alpha serine/threonine-protein kinase [K04456; EC 2.7.11.1]
AKT3 (118014553): RAC-gamma serine/threonine-protein kinase isoform X1 [K04456; EC 2.7.11.1]
AKT2 (118022658): RAC-beta serine/threonine-protein kinase isoform X1 [K04456; EC 2.7.11.1]
CHUK (118024839): inhibitor of nuclear factor kappa-B kinase subunit alpha isoform X1 [K04467; EC 2.7.11.10]
CCND1 (118016166): G1/S-specific cyclin-D1 [K04503]
RHOA (118005670): transforming protein RhoA [K04513]
ROCK1 (118004574): rho-associated protein kinase 1 isoform X1 [K04514; EC 2.7.11.39]
IL1B (118007867): interleukin-1 beta [K04519]
GNAO1 (118023770): guanine nucleotide-binding protein G(o) subunit alpha isoform X1 [K04534]
GNB1 (118020099): guanine nucleotide-binding protein G(I)/G(S)/G(T) subunit beta-1 [K04536]
GNB2 (117999428): guanine nucleotide-binding protein G(I)/G(S)/G(T) subunit beta-2 [K04537]
GNB4 (118006633): guanine nucleotide-binding protein subunit beta-4 [K04538]
GNB5 (118003742): guanine nucleotide-binding protein subunit beta-5 [K04539]
GNG3 (118015951): guanine nucleotide-binding protein G(I)/G(S)/G(O) subunit gamma-3 [K04540]
GNG4 (118012933): guanine nucleotide-binding protein G(I)/G(S)/G(O) subunit gamma-4 [K04541]
118009573: guanine nucleotide-binding protein G(I)/G(S)/G(O) subunit gamma-5 [K04542]
118010631: guanine nucleotide-binding protein G(I)/G(S)/G(O) subunit gamma-5 [K04542]
GNG5 (118019223): guanine nucleotide-binding protein G(I)/G(S)/G(O) subunit gamma-5 [K04542]
GNG7 (118005543): guanine nucleotide-binding protein G(I)/G(S)/G(O) subunit gamma-7 [K04543]
GNG8 (117998037): guanine nucleotide-binding protein G(I)/G(S)/G(O) subunit gamma-8 [K04544]
118001310: guanine nucleotide-binding protein G(I)/G(S)/G(O) subunit gamma-10 [K04545]
GNG10 (118017819): guanine nucleotide-binding protein G(I)/G(S)/G(O) subunit gamma-10 [K04545]
118022245: guanine nucleotide-binding protein G(I)/G(S)/G(O) subunit gamma-10 [K04545]
118003372: guanine nucleotide-binding protein G(I)/G(S)/G(O) subunit gamma-11 [K04546]
GNG11 (118020767): guanine nucleotide-binding protein G(I)/G(S)/G(O) subunit gamma-11 [K04546]
GNG13 (118021679): guanine nucleotide-binding protein G(I)/G(S)/G(O) subunit gamma-13 [K04547]
GNGT1 (118020768): guanine nucleotide-binding protein G(T) subunit gamma-T1 [K04548]
GNGT2 (118024789): guanine nucleotide-binding protein G(I)/G(S)/G(O) subunit gamma-T2 [K04549]
GNAI2 (118005775): guanine nucleotide-binding protein G(i) subunit alpha-2 [K04630]
GNAI3 (118019030): guanine nucleotide-binding protein G(i) subunit alpha [K04630]
GNAI1 (118020679): guanine nucleotide-binding protein G(i) subunit alpha-1 [K04630]
118023087: guanine nucleotide-binding protein G(s) subunit alpha [K04632]
118024008: guanine nucleotide-binding protein G(s) subunit alpha [K04632]
118024010: guanine nucleotide-binding protein G(s) subunit alpha [K04632]
GNAQ (118026266): guanine nucleotide-binding protein G(q) subunit alpha [K04634]
GNA11 (118005532): guanine nucleotide-binding protein subunit alpha-11 [K04635]
GNA13 (118024340): guanine nucleotide-binding protein subunit alpha-13 [K04639]
SP1 (118008792): transcription factor Sp1 [K04684]
RPS6KB2 (118016129): ribosomal protein S6 kinase beta-2 isoform X1 [K04688; EC 2.7.11.1]
RPS6KB1 (118024673): ribosomal protein S6 kinase beta-1 isoform X1 [K04688; EC 2.7.11.1]
STAT3 (118024910): signal transducer and activator of transcription 3 isoform X1 [K04692]
BID (118025823): BH3-interacting domain death agonist isoform X1 [K04726]
118002835: NF-kappa-B inhibitor alpha [K04734]
118002880: NF-kappa-B inhibitor alpha [K04734]
RELA (118016059): transcription factor p65 [K04735]
ITPR1 (118005236): inositol 1,4,5-trisphosphate receptor type 1 isoform X1 [K04958]
ITPR2 (118025560): inositol 1,4,5-trisphosphate receptor type 2 isoform X1 [K04959]
ITPR3 (118001326): inositol 1,4,5-trisphosphate receptor type 3 isoform X1 [K04960]
118012056: C-X-C chemokine receptor type 2 isoform X1 [K05050]
IL6R (118013760): interleukin-6 receptor subunit alpha [K05055]
IL10RA (118013275): interleukin-10 receptor subunit alpha isoform X1 [K05134]
IL10RB (118018830): interleukin-10 receptor subunit beta isoform X1 [K05135]
IL6 (118020856): interleukin-6 [K05405]
118024640: C-C motif chemokine 3 [K05408]
118024642: C-C motif chemokine 3 [K05408]
TBK1 (118008624): serine/threonine-protein kinase TBK1 isoform X1 [K05410; EC 2.7.11.10]
IRF3 (117998287): interferon regulatory factor 3 isoform X1 [K05411]
117998991: interferon alpha [K05414]
117998992: interferon alpha [K05414]
117998993: interferon alpha [K05414]
117999009: interferon alpha [K05414]
IFNB1 (117998994): interferon beta [K05415]
VEGFA (118001628): vascular endothelial growth factor A [K05448]
CX3CL1 (118023748): C-X3-C motif chemokine 1 [K05508]
TAP1 (118001395): antigen peptide transporter 1 [K05653; EC 7.4.2.14]
TAP2 (118001396): antigen peptide transporter 2 [K05654; EC 7.4.2.14]
SRC (118011463): proto-oncogene tyrosine-protein kinase Src [K05704; EC 2.7.10.2]
PTK2 (118015244): focal adhesion kinase 1 isoform X1 [K05725; EC 2.7.10.2]
BCAR1 (118023562): breast cancer anti-estrogen resistance protein 1 isoform X1 [K05726]
PXN (118018538): paxillin isoform X1 [K05760]
PLCB2 (118003092): 1-phosphatidylinositol 4,5-bisphosphate phosphodiesterase beta-2 isoform X1 [K05858; EC 3.1.4.11]
PLCB4 (118011244): 1-phosphatidylinositol 4,5-bisphosphate phosphodiesterase beta-4 isoform X1 [K05858; EC 3.1.4.11]
PLCB1 (118011247): 1-phosphatidylinositol 4,5-bisphosphate phosphodiesterase beta-1 isoform X1 [K05858; EC 3.1.4.11]
PLCB3 (118015997): 1-phosphatidylinositol 4,5-bisphosphate phosphodiesterase beta-3 [K05858; EC 3.1.4.11]
CREB1 (118012101): cyclic AMP-responsive element-binding protein 1 isoform X1 [K05870]
PTK2B (118022110): protein-tyrosine kinase 2-beta isoform X1 [K05871; EC 2.7.10.2]
PPP3R1 (118008037): calcineurin subunit B type 1 [K06268]
PPP3R2 (118017875): calcineurin subunit B type 2 [K06268]
ITGAV (118012237): integrin alpha-V isoform X1 [K06487]
ITGB3 (118027184): integrin beta-3 [K06493]
RB1 (118009434): retinoblastoma-associated protein [K06618]
E2F3 (117997457): transcription factor E2F3 isoform X1 [K06620]
118018235: cyclin-dependent kinase inhibitor 2A [K06621]
CDKN1A (118000822): cyclin-dependent kinase inhibitor 1 [K06625]
MDM2 (118008591): E3 ubiquitin-protein ligase Mdm2 isoform X1 [K06643; EC 2.3.2.27]
118000898: MHC class I antigen [K06751]
118026501: MHC class I antigen [K06751]
118026743: MHC class I antigen [K06751]
118027349: MHC class I antigen [K06751]
118027378: MHC class I antigen [K06751]
MTOR (118020008): serine/threonine-protein kinase mTOR isoform X1 [K07203; EC 2.7.11.1]
EIF4EBP1 (118009966): eukaryotic translation initiation factor 4E-binding protein 1 [K07205]
TSC1 (118017558): hamartin isoform X1 [K07206]
TSC2 (118021717): tuberin isoform X1 [K07207]
RHEB (118026819): GTP-binding protein Rheb [K07208]
IKBKB (118009921): inhibitor of nuclear factor kappa-B kinase subunit beta isoform X1 [K07209; EC 2.7.11.10]
IKBKG (118014480): NF-kappa-B essential modulator isoform X1 [K07210]
ARHGEF12 (118013325): rho guanine nucleotide exchange factor 12 isoform X1 [K07532]
GNB3 (118025725): guanine nucleotide-binding protein G(I)/G(S)/G(T) subunit beta-3 isoform X1 [K07825]
GNG2 (118002589): guanine nucleotide-binding protein G(I)/G(S)/G(O) subunit gamma-2 [K07826]
KRAS (118025572): GTPase KRas isoform X1 [K07827]
NRAS (118000495): GTPase NRas [K07828]
RAC2 (117998715): ras-related C3 botulinum toxin substrate 2 isoform X1 [K07860]
RAC3 (118024428): ras-related C3 botulinum toxin substrate 3 isoform X1 [K07861]
ADCY1 (118024512): adenylate cyclase type 1 [K08041; EC 4.6.1.1]
ADCY2 (118006264): adenylate cyclase type 2 [K08042; EC 4.6.1.1]
ADCY3 (118007652): adenylate cyclase type 3 isoform X1 [K08043; EC 4.6.1.1]
ADCY4 (118003693): adenylate cyclase type 4 isoform X1 [K08044; EC 4.6.1.1]
ADCY5 (118007016): adenylate cyclase type 5 [K08045; EC 4.6.1.1]
ADCY6 (118008901): adenylate cyclase type 6 isoform X1 [K08046; EC 4.6.1.1]
ADCY7 (118023800): adenylate cyclase type 7 isoform X1 [K08047; EC 4.6.1.1]
ADCY8 (118015219): adenylate cyclase type 8 [K08048; EC 4.6.1.1]
ADCY9 (118021775): adenylate cyclase type 9 isoform X1 [K08049; EC 4.6.1.1]
B2M (118003646): beta-2-microglobulin [K08055]
PDIA3 (118003414): protein disulfide-isomerase A3 [K08056; EC 5.3.4.1]
CALR (118006090): calreticulin [K08057]
TAPBP (118001289): tapasin [K08058]
118012283: cytochrome c [K08738]
118019630: cytochrome c [K08738]
118020883: cytochrome c [K08738]
CREB5 (118021299): cyclic AMP-responsive element-binding protein 5 [K09047]
CREB3L3 (118005189): cyclic AMP-responsive element-binding protein 3-like protein 3 [K09048]
CREB3L4 (118013832): cyclic AMP-responsive element-binding protein 3-like protein 4 isoform X1 [K09048]
CREB3L1 (118015807): cyclic AMP-responsive element-binding protein 3-like protein 1 [K09048]
CREB3 (118017967): cyclic AMP-responsive element-binding protein 3 isoform X1 [K09048]
CREB3L2 (118021134): cyclic AMP-responsive element-binding protein 3-like protein 2 [K09048]
ATF6B (118027308): cyclic AMP-dependent transcription factor ATF-6 beta isoform X1 [K09049]
E2F2 (118019895): transcription factor E2F2 isoform X1 [K09389]
TRAF5 (118014299): TNF receptor-associated factor 5 isoform X1 [K09849]
CXCL8 (118010458): interleukin-8 [K10030]
CXCL12 (118023063): stromal cell-derived factor 1 isoform X1 [K10031]
JAK1 (118019316): tyrosine-protein kinase JAK1 [K11217; EC 2.7.10.2]
PTGS2 (118013715): prostaglandin G/H synthase 2 [K11987; EC 1.14.99.1]
ARHGEF1 (117998070): rho guanine nucleotide exchange factor 1 isoform X1 [K12330]
ARHGEF11 (118013935): rho guanine nucleotide exchange factor 11 [K12331]
CCL5 (118025020): C-C motif chemokine 5 [K12499]
STING1 (118016696): stimulator of interferon genes protein [K12654]
118025022: C-C motif chemokine 4 [K12964]
BAK1 (118000738): bcl-2 homologous antagonist/killer isoform X1 [K14021]
AKAP13 (118023025): A-kinase anchor protein 13 isoform X1 [K16529]
NFATC2 (118023976): nuclear factor of activated T-cells, cytoplasmic 2 isoform X1 [K17332]
NFATC3 (118023644): nuclear factor of activated T-cells, cytoplasmic 3 isoform X1 [K17333]
NFATC4 (118003690): nuclear factor of activated T-cells, cytoplasmic 4 isoform X1 [K17334]
ROCK2 (118007595): rho-associated protein kinase 2 isoform X1 [K17388; EC 2.7.11.39]
E2F1 (118011049): LOW QUALITY PROTEIN: transcription factor E2F1 [K17454]
CGAS (118000892): cyclic GMP-AMP synthase isoform X1 [K17834; EC 2.7.7.86]
PRKCB (117999123): protein kinase C beta type isoform X1 [K19662; EC 2.7.11.13]
PRKCG (117997993): protein kinase C gamma type [K19663; EC 2.7.11.13]
TAPBPL (118025747): tapasin-related protein [K28445]

The pathway described above: Human cytomegalovirus infection - Mirounga leonina (Southern elephant seal)
KEGG pathway mlx05163
Class: Human Diseases > Infectious disease: viral
